Solute transport > channels > ligand-gated cation channel (GLR)
Utricularia gibba, MapMan bin assignment (PLAZA 5.0)

Identifier: 24.3.9
Parent bin: Solute transport > channels

Genes assigned to this bin (21):
unitig_578.g15985, unitig_748.g7396, unitig_748.g7399, unitig_3.g31661, unitig_32.g11627, unitig_8.g4517, unitig_32.g11628, unitig_8.g4518, unitig_748.g7765, unitig_62.g23617, unitig_62.g23618, unitig_699.g19615, unitig_749.g13892, unitig_748.g7400, unitig_699.g19616, unitig_899.g15498, unitig_748.g7397, unitig_85.g27285, unitig_32.g11629, unitig_3.g31662, unitig_26.g9877
